# ABC transporters - Streptomyces coralus
KEGG pathway scoa02010
Organism: Streptomyces coralus (Prokaryotes > Bacteria > Actinomycetota > Streptomyces)
The steps and any description are KEGG's general ones. This genome's genes are matched to them by orthology.
Class: Environmental Information Processing > Membrane transport

## Interactions and regulation (reference wiring, genes placed by orthology)
  Orthophosphate is linked to the complex of pstB + pstA + pstC + pstS/QU709_23480 [pstS] (relation type not given).
  Teichoic acid is linked to the complex of QU709_04645 [tagH]/QU709_26025 [tagH] + QU709_04650 [tagG]/QU709_26030 [tagG] (relation type not given).
  Alkanesulfonate is linked to the complex of QU709_08445 [ssuB] group (QU709_08445 [ssuB], QU709_29990 [ssuB], QU709_38280 [ssuB], QU709_41620 [ssuB]) + QU709_08450 [ssuC] group (QU709_08450 [ssuC], QU709_29985 [ssuC], QU709_38285 [ssuC], QU709_41625 [ssuC]) + QU709_08440 [ssuA] group (QU709_08440 [ssuA], QU709_29980 [ssuA], QU709_38275 [ssuA], QU709_41605 [ssuA], QU709_41615 [ssuA]) (relation type not given).
  4-Amino-5-hydroxymethyl-2-methylpyrimidine/N-Formyl-4-amino-5-aminomethyl-2-methylpyrimidine is linked to QU709_29940 [thiY] (relation type not given).
  Oleandomycin is linked to the complex of QU709_31375 [oleC4] + QU709_31370 [oleC5] (relation type not given).
  Spermidine/Putrescine is linked to the complex of QU709_11045 [potA] + QU709_11040 [potB] + QU709_11035 [potC] + QU709_11050 [potD] (relation type not given).
  Thiamine is linked to the complex of QU709_11165 [thiQ] + QU709_11170 [thiP] + QU709_11175 [thiB] (relation type not given).
  Molybdate is linked to the complex of QU709_36895 [modC] + QU709_36900 [modB] + modA (relation type not given).
  L-Glutamate is linked to the complex of QU709_07440 [gluA]/QU709_10480 [gluA] + QU709_10495 [gluD] + QU709_10490 [gluC] + QU709_10485 [gluB] (relation type not given).
  L-Arginine/L-Lysine/L-Histidine is linked to QU709_40955 [artR] (relation type not given).
  Maltose/Maltodextrin is linked to ugpC/QU709_34875 [msmX] (relation type not given).
  Betaine/Choline/L-Proline is linked to the complex of QU709_15735 [proV]/QU709_35520 [proV] + QU709_35525 [proW]/QU709_15730 [proW] + QU709_15725 [proX] (relation type not given).
  Betaine/Choline/L-Proline is linked to the complex of QU709_01290 [opuA] group (QU709_01290 [opuA], QU709_08870 [opuA], QU709_25490 [opuA], QU709_26390 [opuA]) + QU709_01310 [opuBD] group (QU709_01310 [opuBD], QU709_01315 [opuBD], QU709_08860 [opuBD], QU709_08865 [opuBD], QU709_25480 [opuBD], QU709_25485 [opuBD], QU709_26385 [opuBD], QU709_26395 [opuBD]) + QU709_01305 [opuC] group (QU709_01305 [opuC], QU709_02500 [opuC], QU709_08830 [opuC], QU709_25475 [opuC], QU709_26380 [opuC]) (relation type not given).
  Galactose oligosaccharide/Cyclomaltodextrin/Maltodextrin is linked to the complex of ugpC/QU709_34875 [msmX] + QU709_31610 [ganQ] + QU709_31605 [ganP] + QU709_31600 [cycB] (relation type not given).
  L-Valine/L-Leucine/L-Isoleucine is linked to the complex of QU709_07205 [livF] group (QU709_07205 [livF], QU709_32825 [livF], QU709_34525 [livF], QU709_44715 [livF]) + QU709_07200 [livG]/QU709_32830 [livG]/QU709_44710 [livG] + QU709_07190 [livM]/QU709_32835 [livM] + QU709_07195 [livH]/QU709_32840 [livH] + QU709_23880 [livK]/QU709_32845 [livK] (relation type not given).
  Melibiose/Raffinose/Isomaltotriose is linked to the complex of ugpC/QU709_34875 [msmX] + QU709_01505 [msmG] group (QU709_01505 [msmG], QU709_09330 [msmG], QU709_26185 [msmG], QU709_36930 [msmG], QU709_38020 [msmG], QU709_42245 [msmG], QU709_45790 [msmG]) + QU709_01510 [msmF] group (QU709_01510 [msmF], QU709_09335 [msmF], QU709_36925 [msmF], QU709_38025 [msmF], QU709_42240 [msmF], QU709_45785 [msmF]) + QU709_01515 [msmE] group (QU709_01515 [msmE], QU709_09340 [msmE], QU709_26195 [msmE], QU709_36920 [msmE], QU709_38030 [msmE], QU709_42250 [msmE], QU709_45780 [msmE]) (relation type not given).
  Mannitol/D-Sorbitol is linked to the complex of ugpC/QU709_34875 [msmX] + QU709_33615 [smoG] + QU709_33620 [smoF] + QU709_33625 [smoE] (relation type not given).
  D-Methionine is linked to the complex of QU709_35865 [metN] + QU709_35870 [metI] + QU709_35875 [metQ] (relation type not given).
  Urea is linked to the complex of urtE + urtD + urtC + urtB + urtA/QU709_01485 [urtA] (relation type not given).
  Sucrose/Maltose/alpha,alpha-Trehalose is linked to the complex of QU709_26105 [aglE]/QU709_32980 [aglE] + ugpC/QU709_34875 [msmX] + QU709_26095 [aglG] + QU709_26100 [aglF] (relation type not given).
  Digalacturonate is linked to the complex of QU709_00215 [aguG] + QU709_00220 [aguF] + QU709_00225 [aguE] (relation type not given).
  Aldotetraouronic acid is linked to the complex of QU709_09475 [lplC]/QU709_10980 [lplC] + QU709_09480 [lplB]/QU709_10985 [lplB] + QU709_09470 [lplA]/QU709_10990 [lplA] (relation type not given).
  Oligopeptide is linked to the complex of QU709_14000 [oppF]/QU709_44330 [oppF] + QU709_14005 [oppD] + QU709_14010 [oppC] + QU709_14015 [oppB] + QU709_14020 [oppA] (relation type not given).
  N-Acetyl-D-glucosamine is linked to the complex of QU709_09430 [ngcG] + QU709_09435 [ngcF] + ngcE (relation type not given).
  Cellobiose is linked to the complex of ugpC/QU709_34875 [msmX] + QU709_05795 [cebG] group (QU709_05795 [cebG], QU709_27035 [cebG], QU709_33585 [cebG], QU709_44120 [cebG]) + QU709_05790 [cebF] group (QU709_05790 [cebF], QU709_27040 [cebF], QU709_33580 [cebF], QU709_44125 [cebF]) + QU709_05785 [cebE] group (QU709_05785 [cebE], QU709_27045 [cebE], QU709_33575 [cebE], QU709_44130 [cebE]) (relation type not given).
  Chitobiose is linked to the complex of QU709_03620 [chiG]/QU709_09035 [chiG] + QU709_03625 [chiF]/QU709_09030 [chiF] + QU709_03630 [chiE]/QU709_09025 [chiE] (relation type not given).
  alpha-1,5-L-Arabinobiose/alpha-1,5-L-Arabinotriose/alpha-1,5-L-Arabinotetraose is linked to the complex of ugpC/QU709_34875 [msmX] + QU709_01930 [araQ] + QU709_01935 [araP] + QU709_01940 [araN] (relation type not given).
  Chitobiose is linked to the complex of QU709_13335 [dasC]/QU709_26295 [dasC] + QU709_13340 [dasB]/QU709_26290 [dasB] + QU709_13345 [dasA]/QU709_26285 [dasA] + ugpC/QU709_34875 [msmX] (relation type not given).
  Coelichelin/Fe-enterobactin is linked to the complex of QU709_08960 [desE] group (QU709_08960 [desE], QU709_27150 [desE], QU709_34335 [desE], QU709_00445 [fagD], QU709_06130 [fagD], QU709_14980 [fagD], QU709_19825 [fagD]) + QU709_00430 [fepD] group (QU709_00430 [fepD], QU709_06145 [fepD], QU709_14985 [fepD], QU709_19810 [fepD], QU709_34340 [fepD]) + QU709_00440 [fepC] group (QU709_00440 [fepC], QU709_06135 [fepC], QU709_19820 [fepC], QU709_34350 [fepC]) + QU709_00435 [fepG] group (QU709_00435 [fepG], QU709_06140 [fepG], QU709_14990 [fepG], QU709_19815 [fepG], QU709_34345 [fepG]) (relation type not given).
  D-Glucose/D-Mannose is linked to ugpC/QU709_34875 [msmX] (relation type not given).
  Adenosine/Inosine/Uridine is linked to the complex of QU709_02370 [bmpA]/QU709_15310 [bmpA] + QU709_02355 [nupC]/QU709_15295 [nupC] + QU709_02365 [nupA]/QU709_15305 [nupA] + QU709_02360 [nupB]/QU709_15300 [nupB] (relation type not given).
  Zinc cation is linked to the complex of QU709_28980 [znuC] + QU709_28975 [znuB] + QU709_28985 [znuA] (relation type not given).
  D-Xylose is linked to the complex of QU709_09415 [xylG] + QU709_09410 [xylH] + QU709_09420 [xylF]/QU709_19300 [xylF]/QU709_20205 [xylF] (relation type not given).
  AI-2/D-Ribose/D-Xylose is linked to the complex of QU709_06275 [rbsA]/QU709_27455 [rbsA] + QU709_06270 [rbsC] + QU709_03580 [rbsB]/QU709_06265 [rbsB]/QU709_27450 [rbsB] (relation type not given).
  Cobalt ion is linked to the complex of cbiQ + QU709_25030 [cbiM] + QU709_25020 [cbiO] (relation type not given).
  Nickel is linked to the complex of cbiQ + QU709_25030 [cbiM] + QU709_25020 [cbiO] (relation type not given).
  Biotin is linked to QU709_28160 [bioY] (relation type not given).
  D-Rhamnose is linked to the complex of QU709_01235 [rhaT] + QU709_01225 [rhaQ] + QU709_01230 [rhaP] + rhaS (relation type not given).
  Biotin is linked to the complex of QU709_30890 [ecfT] + QU709_28160 [bioY] (relation type not given).

## Genes
  QU709_08440: aliphatic sulfonate ABC transporter substrate-binding protein [K15553]
  QU709_29980: ABC transporter substrate-binding protein [K15553]
  QU709_38275: ABC transporter substrate-binding protein [K15553]
  QU709_41605: ABC transporter substrate-binding protein [K15553]
  QU709_41615: ABC transporter substrate-binding protein [K15553]
  QU709_08450: ABC transporter permease [K15554]
  QU709_29985: ABC transporter permease [K15554]
  QU709_38285: ABC transporter permease [K15554]
  QU709_41625: ABC transporter permease [K15554]
  QU709_08445: ABC transporter ATP-binding protein [K15555; EC 7.6.2.14]
  QU709_29990: ABC transporter ATP-binding protein [K15555; EC 7.6.2.14]
  QU709_38280: ABC transporter ATP-binding protein [K15555; EC 7.6.2.14]
  QU709_41620: ABC transporter ATP-binding protein [K15555; EC 7.6.2.14]
  QU709_29940: ABC transporter substrate-binding protein [K15598]
  modA (QU709_36905): molybdate ABC transporter substrate-binding protein [K02020]
  QU709_36900: ABC transporter permease [K02018]
  QU709_36895: ABC transporter ATP-binding protein [K02017; EC 7.3.2.5]
  QU709_11175: thiamine ABC transporter substrate-binding protein [K02064]
  QU709_11170: iron ABC transporter permease [K02063]
  QU709_11165: ABC transporter ATP-binding protein [K02062; EC 7.6.2.15]
  QU709_11050: spermidine/putrescine ABC transporter substrate-binding protein [K11069]
  QU709_11035: ABC transporter permease [K11070]
  QU709_11040: ABC transporter permease [K11071]
  QU709_11045: ABC transporter ATP-binding protein [K11072; EC 7.6.2.11]
  QU709_15725: ABC transporter substrate-binding protein [K02002]
  QU709_35525: ABC transporter permease/substrate binding protein [K02001]
  QU709_15730: ABC transporter permease subunit [K02001]
  QU709_15735: glycine betaine/L-proline ABC transporter ATP-binding protein [K02000; EC 7.6.2.9]
  QU709_35520: glycine betaine/L-proline ABC transporter ATP-binding protein [K02000; EC 7.6.2.9]
  QU709_01305: ABC transporter substrate-binding protein [K05845]
  QU709_02500: glycine betaine ABC transporter substrate-binding protein [K05845]
  QU709_08830: ABC transporter substrate-binding protein [K05845]
  QU709_25475: ABC transporter substrate-binding protein [K05845]
  QU709_26380: glycine betaine ABC transporter substrate-binding protein [K05845]
  QU709_01310: ABC transporter permease [K05846]
  QU709_01315: ABC transporter permease [K05846]
  QU709_08860: ABC transporter permease [K05846]
  QU709_08865: ABC transporter permease subunit [K05846]
  QU709_25480: ABC transporter permease [K05846]
  QU709_25485: ABC transporter permease [K05846]
  QU709_26385: ABC transporter permease [K05846]
  QU709_26395: ABC transporter permease [K05846]
  QU709_01290: betaine/proline/choline family ABC transporter ATP-binding protein [K05847; EC 7.6.2.9]
  QU709_08870: ABC transporter ATP-binding protein [K05847; EC 7.6.2.9]
  QU709_25490: ABC transporter ATP-binding protein [K05847; EC 7.6.2.9]
  QU709_26390: betaine/proline/choline family ABC transporter ATP-binding protein [K05847; EC 7.6.2.9]
  ugpC (QU709_23160): sn-glycerol-3-phosphate ABC transporter ATP-binding protein UgpC [K10112; EC 7.5.2.-]
  QU709_34875: ABC transporter ATP-binding protein [K10112; EC 7.5.2.-]
  QU709_31600: extracellular solute-binding protein [K15770]
  QU709_31605: sugar ABC transporter permease [K15771]
  QU709_31610: ABC transporter permease subunit [K15772]
  QU709_01515: extracellular solute-binding protein [K10117]
  QU709_09340: ABC transporter substrate-binding protein [K10117]
  QU709_26195: extracellular solute-binding protein [K10117]
  QU709_36920: extracellular solute-binding protein [K10117]
  QU709_38030: extracellular solute-binding protein [K10117]
  QU709_42250: extracellular solute-binding protein [K10117]
  QU709_45780: extracellular solute-binding protein [K10117]
  QU709_01510: sugar ABC transporter permease [K10118]
  QU709_09335: sugar ABC transporter permease [K10118]
  QU709_36925: sugar ABC transporter permease [K10118]
  QU709_38025: sugar ABC transporter permease [K10118]
  QU709_42240: sugar ABC transporter permease [K10118]
  QU709_45785: sugar ABC transporter permease [K10118]
  QU709_01505: carbohydrate ABC transporter permease [K10119]
  QU709_09330: carbohydrate ABC transporter permease [K10119]
  QU709_26185: carbohydrate ABC transporter permease [K10119]
  QU709_36930: carbohydrate ABC transporter permease [K10119]
  QU709_38020: carbohydrate ABC transporter permease [K10119]
  QU709_42245: carbohydrate ABC transporter permease [K10119]
  QU709_45790: carbohydrate ABC transporter permease [K10119]
  QU709_33625: sugar ABC transporter substrate-binding protein [K10227]
  QU709_33620: sugar ABC transporter permease [K10228]
  QU709_33615: carbohydrate ABC transporter permease [K10229]
  QU709_26105: ABC transporter substrate-binding protein [K10232]
  QU709_32980: ABC transporter substrate-binding protein [K10232]
  QU709_26100: sugar ABC transporter permease [K10233]
  QU709_26095: carbohydrate ABC transporter permease [K10234]
  QU709_00225: extracellular solute-binding protein [K17241]
  QU709_00220: sugar ABC transporter permease [K17242]
  QU709_00215: carbohydrate ABC transporter permease [K17243]
  QU709_09470: extracellular solute-binding protein [K17318]
  QU709_10990: extracellular solute-binding protein [K17318]
  QU709_09480: ABC transporter permease subunit [K17319]
  QU709_10985: ABC transporter permease subunit [K17319]
  QU709_09475: carbohydrate ABC transporter permease [K17320]
  QU709_10980: carbohydrate ABC transporter permease [K17320]
  ngcE (QU709_09440): N-acetylglucosamine/diacetylchitobiose ABC transporter substrate-binding protein [K10200]
  QU709_09435: sugar ABC transporter permease [K10201]
  QU709_09430: carbohydrate ABC transporter permease [K10202]
  QU709_05785: extracellular solute-binding protein [K10240]
  QU709_27045: extracellular solute-binding protein [K10240]
  QU709_33575: extracellular solute-binding protein [K10240]
  QU709_44130: extracellular solute-binding protein [K10240]
  QU709_05790: sugar ABC transporter permease [K10241]
  QU709_27040: sugar ABC transporter permease [K10241]
  QU709_33580: sugar ABC transporter permease [K10241]
  QU709_44125: sugar ABC transporter permease [K10241]
  QU709_05795: carbohydrate ABC transporter permease [K10242]
  QU709_27035: carbohydrate ABC transporter permease [K10242]
  QU709_33585: carbohydrate ABC transporter permease [K10242]
  QU709_44120: carbohydrate ABC transporter permease [K10242]
  QU709_13345: extracellular solute-binding protein [K17329]
  QU709_26285: extracellular solute-binding protein [K17329]
  QU709_13340: sugar ABC transporter permease [K17330]
  QU709_26290: sugar ABC transporter permease [K17330]
  QU709_13335: carbohydrate ABC transporter permease [K17331]
  QU709_26295: carbohydrate ABC transporter permease [K17331]
  QU709_03630: sugar ABC transporter substrate-binding protein [K17244]
  QU709_09025: extracellular solute-binding protein [K17244]
  QU709_03625: sugar ABC transporter permease [K17245]
  QU709_09030: sugar ABC transporter permease [K17245]
  QU709_03620: carbohydrate ABC transporter permease [K17246]
  QU709_09035: carbohydrate ABC transporter permease [K17246]
  QU709_01940: ABC transporter substrate-binding protein [K17234]
  QU709_01935: sugar ABC transporter permease [K17235]
  QU709_01930: carbohydrate ABC transporter permease [K17236]
  chvE (QU709_30385): sugar ABC transporter substrate-binding protein [K10546]
  gguB (QU709_30375): sugar ABC transporter permease [K10547]
  gguA (QU709_30380): sugar ABC transporter ATP-binding protein [K10548; EC 7.5.2.-]
  QU709_02370: BMP family ABC transporter substrate-binding protein [K07335]
  QU709_15310: BMP family ABC transporter substrate-binding protein [K07335]
  QU709_02360: ABC transporter permease [K23535]
  QU709_15300: ABC transporter permease [K23535]
  QU709_02355: ABC transporter permease [K23536]
  QU709_15295: ABC transporter permease [K23536]
  QU709_02365: ABC transporter ATP-binding protein [K23537]
  QU709_15305: ABC transporter ATP-binding protein [K23537]
  QU709_03580: sugar ABC transporter substrate-binding protein [K10439]
  QU709_06265: substrate-binding domain-containing protein [K10439]
  QU709_27450: substrate-binding domain-containing protein [K10439]
  QU709_06270: ABC transporter permease [K10440]
  QU709_06275: sugar ABC transporter ATP-binding protein [K10441; EC 7.5.2.7]
  QU709_27455: sugar ABC transporter ATP-binding protein [K10441; EC 7.5.2.7]
  rbsD (QU709_27440): D-ribose pyranase [K06726; EC 5.4.99.62]
  QU709_09420: substrate-binding domain-containing protein [K10543]
  QU709_19300: substrate-binding domain-containing protein [K10543]
  QU709_20205: substrate-binding domain-containing protein [K10543]
  QU709_09410: sugar ABC transporter permease [K10544]
  QU709_09415: ATP-binding cassette domain-containing protein [K10545; EC 7.5.2.10]
  rhaS (QU709_01220): rhamnose ABC transporter substrate-binding protein [K10559]
  QU709_01230: ABC transporter permease [K10560]
  QU709_01225: ABC transporter permease [K10561]
  QU709_01235: sugar ABC transporter ATP-binding protein [K10562; EC 7.5.2.-]
  pstS (QU709_22615): phosphate ABC transporter substrate-binding protein PstS [K02040]
  QU709_23480: substrate-binding domain-containing protein [K02040]
  pstC (QU709_22610): phosphate ABC transporter permease subunit PstC [K02037]
  pstA (QU709_22605): phosphate ABC transporter permease PstA [K02038]
  pstB (QU709_22600): phosphate ABC transporter ATP-binding protein PstB [K02036; EC 7.3.2.1]
  QU709_10485: glutamate ABC transporter substrate-binding protein [K10005]
  QU709_10490: amino acid ABC transporter permease [K10006]
  QU709_10495: amino acid ABC transporter permease [K10007]
  QU709_07440: amino acid ABC transporter ATP-binding protein [K10008; EC 7.4.2.1]
  QU709_10480: amino acid ABC transporter ATP-binding protein [K10008; EC 7.4.2.1]
  QU709_40955: amino acid ABC transporter ATP-binding protein [K23060; EC 7.4.2.1]
  QU709_23880: ABC transporter substrate-binding protein [K01999]
  QU709_32845: branched-chain amino acid ABC transporter substrate-binding protein [K01999]
  QU709_07195: branched-chain amino acid ABC transporter permease [K01997]
  QU709_32840: branched-chain amino acid ABC transporter permease [K01997]
  QU709_07190: branched-chain amino acid ABC transporter permease [K01998]
  QU709_32835: branched-chain amino acid ABC transporter permease [K01998]
  QU709_07200: ABC transporter ATP-binding protein [K01995]
  QU709_32830: ABC transporter ATP-binding protein [K01995]
  QU709_44710: ABC transporter ATP-binding protein [K01995]
  QU709_07205: ABC transporter ATP-binding protein [K01996]
  QU709_32825: ABC transporter ATP-binding protein [K01996]
  QU709_34525: ATP-binding cassette domain-containing protein [K01996]
  QU709_44715: ABC transporter ATP-binding protein [K01996]
  QU709_35875: MetQ/NlpA family ABC transporter substrate-binding protein [K02073]
  QU709_35870: methionine ABC transporter permease [K02072]
  QU709_35865: ATP-binding cassette domain-containing protein [K02071]
  urtA (QU709_01475): urea ABC transporter substrate-binding protein [K11959]
  QU709_01485: substrate-binding domain-containing protein [K11959]
  urtB (QU709_01470): urea ABC transporter permease subunit UrtB [K11960]
  urtC (QU709_01465): urea ABC transporter permease subunit UrtC [K11961]
  urtD (QU709_01460): urea ABC transporter ATP-binding protein UrtD [K11962]
  urtE (QU709_01455): urea ABC transporter ATP-binding subunit UrtE [K11963]
  QU709_14020: ABC transporter substrate-binding protein [K15580]
  QU709_14015: ABC transporter permease [K15581]
  QU709_14010: ABC transporter permease [K15582]
  QU709_14005: ABC transporter ATP-binding protein [K15583]
  QU709_14000: dipeptide ABC transporter ATP-binding protein [K10823]
  QU709_44330: ABC transporter ATP-binding protein [K10823]
  QU709_08960: ABC transporter substrate-binding protein [K25287]
  QU709_27150: ABC transporter substrate-binding protein [K25287]
  QU709_34335: ABC transporter substrate-binding protein [K25287]
  QU709_00445: iron-siderophore ABC transporter substrate-binding protein [K25286]
  QU709_06130: iron-siderophore ABC transporter substrate-binding protein [K25286]
  QU709_14980: iron-siderophore ABC transporter substrate-binding protein [K25286]
  QU709_19825: iron-siderophore ABC transporter substrate-binding protein [K25286]
  QU709_00430: iron ABC transporter permease [K23186]
  QU709_06145: iron ABC transporter permease [K23186]
  QU709_14985: iron ABC transporter permease [K23186]
  QU709_19810: iron ABC transporter permease [K23186]
  QU709_34340: iron chelate uptake ABC transporter family permease subunit [K23186]
  QU709_00435: iron ABC transporter permease [K23187]
  QU709_06140: iron chelate uptake ABC transporter family permease subunit [K23187]
  QU709_14990: iron ABC transporter permease [K23187]
  QU709_19815: iron chelate uptake ABC transporter family permease subunit [K23187]
  QU709_34345: iron chelate uptake ABC transporter family permease subunit [K23187]
  QU709_00440: ABC transporter ATP-binding protein [K23188; EC 7.2.2.17, 7.2.2.-]
  QU709_06135: ABC transporter ATP-binding protein [K23188; EC 7.2.2.17, 7.2.2.-]
  QU709_19820: ABC transporter ATP-binding protein [K23188; EC 7.2.2.17, 7.2.2.-]
  QU709_34350: ABC transporter ATP-binding protein [K23188; EC 7.2.2.17, 7.2.2.-]
  QU709_28985: zinc ABC transporter substrate-binding protein [K09815]
  QU709_28975: metal ABC transporter permease [K09816]
  QU709_28980: metal ABC transporter ATP-binding protein [K09817; EC 7.2.2.20]
  QU709_25030: energy-coupling factor ABC transporter permease [K02007]
  cbiQ (QU709_25025): cobalt ECF transporter T component CbiQ [K02008]
  QU709_25020: ABC transporter ATP-binding protein [K02006]
  QU709_28160: biotin transporter BioY [K03523]
  QU709_30890: energy-coupling factor transporter transmembrane component T [K16785]
  QU709_04650: ABC transporter permease [K09692]
  QU709_26030: ABC transporter permease [K09692]
  QU709_04645: ABC transporter ATP-binding protein [K09693; EC 7.5.2.4]
  QU709_26025: ABC transporter ATP-binding protein [K09693; EC 7.5.2.4]
  QU709_31370: ABC transporter permease [K18233]
  QU709_31375: ATP-binding cassette domain-containing protein [K18232]
  ftsX (QU709_26145): permease-like cell division protein FtsX [K09811]
  ftsE (QU709_26140): cell division ATP-binding protein FtsE [K09812]
  QU709_29220: ABC transporter ATP-binding protein [K18887]
  QU709_29215: ABC transporter ATP-binding protein [K18888]
  cydD (QU709_21295): thiol reductant ABC exporter subunit CydD [K16014]
  QU709_10420: ABC-F family ATP-binding cassette domain-containing protein [K18230]
  QU709_40170: ABC-F family ATP-binding cassette domain-containing protein [K18230]
